photorespiration in Ectocarpus fasciculatus
Subsystem of 16bestgem Ectocarpus fasciculatus MALE, a genome-scale metabolic model of Ectocarpus fasciculatus. It holds 7 reactions and 27 genes.

1. ATP:(R)-glycerate 3-phosphotransferase
   D-glycerate + ATP -> H+ + 3-phospho-D-glycerate + ADP  (cytosol)
   Genes: E_fasciculatus_M_contig196_6135_1

2. glycerate dehydrogenase
   NAD+ + D-glycerate <-> H+ + hydroxypyruvate + NADH  (cytosol)
   Genes: E_fasciculatus_M_contig15_3900_1

3. 5,10-Methylenetetrahydrofolate:glycine hydroxymethyltransferase
   L-serine + a tetrahydrofolate <-> glycine + a 5,10-methylenetetrahydrofolate + H2O  (cytosol)
   Genes: (E_fasciculatus_M_contig79_17445_1) or (E_fasciculatus_M_contig41_12727_1) or (E_fasciculatus_M_contig210_7070_1)

4. glycine synthase
   glycine + a tetrahydrofolate + NAD+ <-> a 5,10-methylenetetrahydrofolate + ammonium + CO2 + NADH  (cytosol)
   Genes: (E_fasciculatus_M_contig201_6678_1) or (E_fasciculatus_M_contig154_4191_1) or (E_fasciculatus_M_contig201_6679_1) or (E_fasciculatus_M_contig2_6420_1)

5. Glycine:2-oxoglutarate aminotransferase
   glycine + 2-oxoglutarate <-> glyoxylate + L-glutamate  (cytosol)
   Genes: (E_fasciculatus_M_contig40_12484_1 and E_fasciculatus_M_contig106_1094_1) or (E_fasciculatus_M_contig90_18587_1) or (E_fasciculatus_M_contig80_17772_1)

6. 2-Phosphoglycolate phosphohydrolase
   H2O + 2-phosphoglycolate -> glycolate + phosphate  (cytosol)
   Genes: (E_fasciculatus_M_contig191_5999_1) or (E_fasciculatus_M_contig280_9350_1 and E_fasciculatus_M_contig280_9333_1) or (E_fasciculatus_M_contig5_14135_1) or (E_fasciculatus_M_contig5_14135_1 and E_fasciculatus_M_contig191_5999_1) or (E_fasciculatus_M_contig55_14750_1 and E_fasciculatus_M_contig55_14751_1 and E_fasciculatus_M_contig291_9664_1) or (E_fasciculatus_M_contig63_15862_1) or (E_fasciculatus_M_contig280_9333_1 and E_fasciculatus_M_contig280_9350_1 and E_fasciculatus_M_contig227_7597_1)

7. (S)-2-hydroxy-acid oxidase
   glycolate + dioxygen -> glyoxylate + hydrogen peroxide  (cytosol)
   Genes: (E_fasciculatus_M_contig1_394_1) or (E_fasciculatus_M_contig105_1042_1) or (E_fasciculatus_M_contig402_12577_1) or (E_fasciculatus_M_contig21_7053_1) or (E_fasciculatus_M_contig5_13978_1) or (E_fasciculatus_M_contig105_1042_1 and E_fasciculatus_M_contig5_13978_1 and E_fasciculatus_M_contig1_394_1) or (E_fasciculatus_M_contig105_1042_1 and E_fasciculatus_M_contig5_13978_1)